IMP biosynthesis via de novo pathway in Tilletiaria anomala UBC 951

Class: Purine metabolism. Proteins placed by automatic annotation (unreviewed entries).

Sub-pathway: N(1)-(5-phospho-D-ribosyl)glycinamide from 5-phospho-alpha-D-ribose 1-diphosphate
Step 1 of 2: amidophosphoribosyltransferase (EC 2.4.2.14). Genes: K437DRAFT_292459 (A0A066WHJ6)
  5-phospho-beta-D-ribosylamine + L-glutamate + diphosphate = 5-phospho-alpha-D-ribose 1-diphosphate + L-glutamine + H2O [RHEA:14905]

Sub-pathway: N(2)-formyl-N(1)-(5-phospho-D-ribosyl)glycinamide from N(1)-(5-phospho-D-ribosyl)glycinamide (10-formyl THF route)
Step 1 of 1: phosphoribosylglycinamide formyltransferase 1 (EC 2.1.2.2). Genes: K437DRAFT_246229 (A0A066VZT0)
  N(1)-(5-phospho-beta-D-ribosyl)glycinamide + (6R)-10-formyltetrahydrofolate = N(2)-formyl-N(1)-(5-phospho-beta-D-ribosyl)glycinamide + (6S)-5,6,7,8-tetrahydrofolate + H(+) [RHEA:15053]

Sub-pathway: 5-amino-1-(5-phospho-D-ribosyl)imidazole from N(2)-formyl-N(1)-(5-phospho-D-ribosyl)glycinamide
Step 1 of 2: phosphoribosylformylglycinamidine synthase (EC 6.3.5.3). Genes: K437DRAFT_258601 (A0A066VFU4)
  N(2)-formyl-N(1)-(5-phospho-beta-D-ribosyl)glycinamide + L-glutamine + ATP + H2O = 2-formamido-N(1)-(5-O-phospho-beta-D-ribosyl)acetamidine + L-glutamate + ADP + phosphate + H(+) [RHEA:17129]
Step 2 of 2: phosphoribosylformylglycinamidine cyclo-ligase (EC 6.3.3.1); phosphoribosylamine--glycine ligase (EC 6.3.4.13). Genes: K437DRAFT_276416 (A0A066VGR7)
  2-formamido-N(1)-(5-O-phospho-beta-D-ribosyl)acetamidine + ATP = 5-amino-1-(5-phospho-beta-D-ribosyl)imidazole + ADP + phosphate + H(+) [RHEA:23032]
  5-phospho-beta-D-ribosylamine + glycine + ATP = N(1)-(5-phospho-beta-D-ribosyl)glycinamide + ADP + phosphate + H(+) [RHEA:17453]

Sub-pathway: 5-amino-1-(5-phospho-D-ribosyl)imidazole-4-carboxylate from 5-amino-1-(5-phospho-D-ribosyl)imidazole (carboxylase route)
Step 1 of 1: phosphoribosylaminoimidazole carboxylase (EC 4.1.1.21). Genes: K437DRAFT_274742 (A0A066VYT1)
  5-amino-1-(5-phospho-D-ribosyl)imidazole-4-carboxylate + H(+) = 5-amino-1-(5-phospho-beta-D-ribosyl)imidazole + CO2 [RHEA:10792]

Sub-pathway: 5-amino-1-(5-phospho-D-ribosyl)imidazole-4-carboxamide from 5-amino-1-(5-phospho-D-ribosyl)imidazole-4-carboxylate
Step 2 of 2: adenylosuccinate lyase (EC 4.3.2.2). Genes: K437DRAFT_257976 (A0A066VTQ8)
  N(6)-(1,2-dicarboxyethyl)-AMP = fumarate + AMP [RHEA:16853]
  (2S)-2-[5-amino-1-(5-phospho-beta-D-ribosyl)imidazole-4-carboxamido]succinate = 5-amino-1-(5-phospho-beta-D-ribosyl)imidazole-4-carboxamide + fumarate [RHEA:23920]

Not placed at a step:
Other members. Genes: K437DRAFT_248610 (A0A066VP18), K437DRAFT_254357 (A0A066WP51)
